MapMan bin: Cell wall organisation > cell wall proteins > hydroxyproline-rich glycoprotein activities
Species: Lotus japonicus
Database: MapMan bin assignment (PLAZA 5.0)
Identifier: 21.4.1
Parent bin: Cell wall organisation > cell wall proteins
Child terms with annotated genes: Cell wall organisation > cell wall proteins > hydroxyproline-rich glycoprotein activities > arabinogalactan-protein activities (54); Cell wall organisation > cell wall proteins > hydroxyproline-rich glycoprotein activities > proline-rich protein activities (2); Cell wall organisation > cell wall proteins > hydroxyproline-rich glycoprotein activities > extensin activities (12)

Cell wall organisation > cell wall proteins > hydroxyproline-rich glycoprotein activities > arabinogalactan-protein activities (54):
- Lj1g0005188
- Lj1g0006507
- Lj1g0009633
- Lj1g0015256
- Lj1g0026837
- Lj1g0028082
- Lj2g0006195
- Lj2g0006888
- Lj2g0009169
- Lj2g0024305
- Lj3g0001205
- Lj3g0003821
- Lj3g0005476
- Lj3g0010285
- Lj3g0011005
- Lj3g0012029
- Lj3g0013574
- Lj3g0014225
- Lj3g0018731
- Lj3g0018839
- Lj3g0019329
- Lj3g0021116
- Lj3g0022175
- Lj3g0023498
- Lj3g0025685
- Lj4g0000081
- Lj4g0003016
- Lj4g0009975
- Lj4g0012044
- Lj4g0015159
- Lj4g0020613
- Lj4g0021000
- Lj4g0025372
- Lj5g0000071
- Lj5g0010248
- Lj5g0016314
- Lj5g0017437
- Lj5g0017764
- Lj5g0018160
- Lj5g0024116
- Lj5g0025398
- Lj6g0000956
- Lj6g0005829
- Lj6g0007135
- Lj6g0012231
- Lj6g0015554
- Lj6g0016344
- Lj6g0020753
- Lj6g0021468
- LjContig00081g0010744
- LjContig00081g0023258
- LjContig00222g0014538
- LjContig00312_ERROPOS870357g0024732
- LjContig00389g0004887

Cell wall organisation > cell wall proteins > hydroxyproline-rich glycoprotein activities > proline-rich protein activities (2):
- Lj5g0016972
- Lj5g0027666

Cell wall organisation > cell wall proteins > hydroxyproline-rich glycoprotein activities > extensin activities (12):
Lj3g0005448, Lj1g0014024, Lj2g0011897, Lj5g0014462, Lj5g0026294, Lj4g0024065, Lj1g0024879, Lj3g0013166, Lj2g0016129, Lj2g0004183, Lj4g0008068, Lj2g0002455
